A KEGG organism pathway
Organism: Amphimedon queenslandica (sponge) (Eukaryotes > Animals > other Metazoa > Poriferans)
The steps and any description are KEGG's general ones. This genome's genes are matched to them by orthology.

Genes
105312723: single-stranded DNA-binding protein 1-A, mitochondrial-like isoform X1 [K03111]
100635403: mismatch repair endonuclease PMS2-like [K10858]
100641464: DNA mismatch repair protein Mlh1 [K08734]
100631829: DNA mismatch repair protein Msh6-like [K08737]
100641505: DNA mismatch repair protein Msh2-like [K08735]
100633908: DNA mismatch repair protein Mlh3-like [K08739]
100634225: replication factor C subunit 1-like [K10754]
100633792: replication factor C subunit 4-like [K10755]
100635345: replication factor C subunit 2-like isoform X2 [K10755]
100634941: replication factor C subunit 5-like [K10756]
100638786: LOW QUALITY PROTEIN: replication factor C subunit 3-like [K10756]
100638914: replication factor C subunit 3-like [K10756]
100639076: replication factor C subunit 3-like isoform X1 [K10756]
100635638: proliferating cell nuclear antigen-like [K04802]
100634853: exonuclease 1-like [K10746; EC 3.1.-.-]
105313379: replication protein A 70 kDa DNA-binding subunit-like [K07466]
100634744: replication protein A 32 kDa subunit-B-like isoform X1 [K10739]
105314528: replication protein A 14 kDa subunit B-like [K10740]
100636502: DNA polymerase delta catalytic subunit-like [K02327; EC 2.7.7.7]
100641131: DNA polymerase delta catalytic subunit-like [K02327; EC 2.7.7.7]
100632432: DNA polymerase delta subunit 2-like [K02328]
105316540: DNA polymerase delta subunit 3-like [K03504]
100635013: DNA polymerase delta subunit 4-like [K03505]
100641788: DNA ligase 1-like [K10747; EC 6.5.1.1, 6.5.1.6, 6.5.1.7]

The pathway described above: Mismatch repair - Amphimedon queenslandica (sponge)
KEGG pathway aqu03430
Class: Genetic Information Processing > Replication and repair
